Organism: Cardamine hirsuta
Source: MapMan bin assignment (PLAZA 5.0)

Sugar efflux transporter (19):
CARHR081050, CARHR255760, CARHR149640, CARHR189890, CARHR200300, CARHR021840, CARHR266260, CARHR157480, CARHR261830, CARHR257480, CARHR232400, CARHR276630, CARHR257500, CARHR000070, CARHR089700, CARHR133830, CARHR150170, CARHR290470, CARHR290460

Protein (5):
CARHR011820 CARHR050600 CARHR115500 CARHR130910 CARHR227840

Protein (2):
CARHR243360, CARHR107130

MapMan bin: Solute transport > carrier-mediated transport > TOC superfamily
Identifier: 24.2.6
Parent bin: Solute transport > carrier-mediated transport
Child terms with annotated genes: Solute transport > carrier-mediated transport > TOC superfamily > sugar efflux transporter (SWEET) (19); Solute transport > carrier-mediated transport > TOC superfamily > transport protein (TSUP) (5); Solute transport > carrier-mediated transport > TOC superfamily > transport protein (NiCoT) (2)
